# Yersinia enterocolitica YE5

Carbohydrate-active enzymes of this genome, by CAZy family (locus or protein name [GenBank protein]).
Taxonomy ID: 630
Lineage: cellular organisms; Bacteria; Pseudomonadati; Pseudomonadota; Gammaproteobacteria; Enterobacterales; Yersiniaceae; Yersinia
Glycoside Hydrolases (GH) in 41 proteins; GlycosylTransferases (GT) in 40 proteins; Polysaccharide Lyases (PL) in 7 proteins; Carbohydrate Esterases (CE) in 3 proteins; Carbohydrate-Binding Modules (CBM) in 9 proteins

GH1 (4): BED32_14290 [AOF27835.1]; BED32_15090 [AOF27975.1]; BED32_14855 [AOF27933.1]; BED32_16400 [AOF28195.1]
GH2 (1): BED32_09455 (LacZ) [AOF27041.1]
GH3 (2): BED32_03375 [AOF26042.1]; BED32_13075 [AOF27624.1]
GH4 (2): BED32_05775 [AOF26431.1]; BED32_01690 [AOF25760.1]
GH8 (1): BED32_01040 [AOF29064.1]
GH13 (2): BED32_02865 [AOF25958.1]; BED32_20795 [AOF28914.1]
GH20 (1): BED32_07585 [AOF26730.1]
GH23 (8): BED32_06775 [AOF26605.1]; BED32_22160 [AOF29496.1]; BED32_05540 [AOF26394.1]; BED32_04290 [AOF26190.1]; BED32_16185 [AOF28160.1]; BED32_18270 [AOF28506.1]; BED32_10600 [AOF27224.1]; BED32_21695 [AOF29425.1]
GH23+CBM50+CBM50 (1): BED32_16660 [AOF28238.1]
GH24 (4): BED32_05430 [AOF26374.1]; BED32_09745 [AOF27080.1]; BED32_11680 [AOF27398.1]; BED32_07040 [AOF26652.1]
GH28 (1): BED32_20510 [AOF28862.1]
GH32 (2): BED32_12925 [AOF27602.1]; BED32_18450 [AOF28536.1]
GH77 (1): BED32_01475 [AOF25719.1]
GH102 (1): BED32_16990 [AOF28289.1]
GH103 (2): BED32_15165 [AOF27989.1]; BED32_10320 [AOF27174.1]
GH171 (1): BED32_03385 [AOF26044.1]
GH186 (1): BED32_13315 (MdoG) [AOF27667.1]
GHnc (1): BED32_13150 [AOF27639.1]
GT2 (10): BED32_08630 [AOF26909.1]; BED32_08635 [AOF29206.1]; BED32_01780 [AOF25775.1]; BED32_01030 (BcsA) [AOF25647.1]; BED32_20975 [AOF28945.1]; BED32_06330 [AOF26526.1]; BED32_10705 (fragment) [AOF29237.1]; BED32_13310 [AOF27666.1]; BED32_12385 [AOF27513.1]; BED32_06325 [AOF26525.1]
GT4 (5): BED32_06335 [AOF26527.1]; BED32_06355 [AOF26530.1]; BED32_06340 (fragment) [AOF29160.1]; BED32_08660 [AOF26914.1]; BED32_18500 (fragment) [AOF29366.1]
GT5 (1): BED32_01420 [AOF29071.1]
GT9 (4): BED32_18550 [AOF28550.1]; BED32_20965 [AOF28943.1]; BED32_01775 [AOF25774.1]; BED32_20960 [AOF28942.1]
GT19 (1): BED32_16825 [AOF28262.1]
GT26 (1): BED32_20425 [AOF28848.1]
GT28 (1): BED32_17880 [AOF28443.1]
GT30 (1): BED32_20970 [AOF28944.1]
GT35 (2): BED32_01425 [AOF25710.1]; BED32_01470 [AOF25718.1]
GT51 (4): BED32_17620 [AOF28398.1]; BED32_16015 [AOF28128.1]; BED32_01590 [AOF25742.1]; BED32_03070 [AOF25995.1]
GT56 (1): BED32_20435 [AOF28850.1]
GT83 (1): BED32_10720 [AOF27246.1]
GT84+GH189+GH94 (1): BED32_05785 [AOF26433.1]
GT119 (2): BED32_17885 [AOF28444.1]; BED32_07410 [AOF26707.1]
GT120 (1): BED32_20430 [AOF28849.1]
GT121 (2): BED32_18545 [AOF28549.1]; BED32_12935 [AOF27604.1]
GTnc (2): BED32_18480 [AOF28541.1]; BED32_08695 [AOF29207.1]
PL2 (2): BED32_10515 [AOF27209.1]; BED32_01065 [AOF25652.1]
PL17 (1): BED32_18830 [AOF28594.1]
PL22 (1): BED32_10460 [AOF27199.1]
PL38 (3): BED32_08225 [AOF26838.1]; BED32_18800 [AOF28588.1]; BED32_18825 [AOF28593.1]
CE8 (1): BED32_18465 [AOF28538.1]
CE9 (1): BED32_07555 [AOF26725.1]
CE11 (1): BED32_17850 [AOF28438.1]
CBM32 (1): BED32_01070 [AOF25653.1]
CBM34+GH13 (1): BED32_05880 [AOF26449.1]
CBM48+GH13 (2): BED32_01405 [AOF25707.1]; BED32_01410 [AOF25708.1]
CBM50 (3): BED32_04640 [AOF26248.1]; BED32_10215 [AOF29232.1]; BED32_10055 [AOF27127.1]
CBM50+CBM50 (1): BED32_19235 [AOF28666.1]